Tyrosine metabolism - Shewanella inventionis
KEGG pathway sinv00350
Organism: Shewanella inventionis (Prokaryotes > Bacteria > other Gammaproteobacteria > Shewanella)
Derived from the reference map by orthology, which does not show that the pathway is active here.
Class: Metabolism > Amino acid metabolism

Tyrosine degradation, tyrosine => homogentisate (module M00044, complete in this genome):
1) L-Tyrosine <=> 3-(4-Hydroxyphenyl)pyruvate. L-Tyrosine + 2-Oxoglutarate <=> 3-(4-Hydroxyphenyl)pyruvate + L-Glutamate (R00734, EC 2.6.1.1, 2.6.1.57, 2.6.1.9). Catalysed by aspartate aminotransferase: K8B83_12265; histidinol-phosphate aminotransferase: hisC (K8B83_14490); aromatic-amino-acid transaminase: K8B83_12790.
2) 3-(4-Hydroxyphenyl)pyruvate => Homogentisate. 3-(4-Hydroxyphenyl)pyruvate + Oxygen <=> Homogentisate + CO2 (R02521, EC 1.13.11.27). Catalysed by 4-hydroxyphenylpyruvate dioxygenase: hppD (K8B83_11360).
3) Homogentisate => 4-Maleylacetoacetate. Homogentisate + Oxygen <=> 4-Maleylacetoacetate (R02519, EC 1.13.11.5). Catalysed by homogentisate 1,2-dioxygenase: K8B83_11365.
4) 4-Maleylacetoacetate <=> 4-Fumarylacetoacetate (R03181, EC 5.2.1.2). Catalysed by maleylacetoacetate isomerase: maiA (K8B83_09825).
5) 4-Fumarylacetoacetate => Acetoacetate + Fumarate. Acetoacetate + Fumarate <=> 4-Fumarylacetoacetate + H2O (R01364, EC 3.7.1.2). Catalysed by fumarylacetoacetate (FAA) hydrolase: K8B83_09820.

Further reactions:
Succinate semialdehyde => Succinate. Succinate semialdehyde + NAD+ + H2O <=> Succinate + NADH + H+ (R00713, EC 1.2.1.16). Catalysed by succinate-semialdehyde dehydrogenase / glutarate-semialdehyde dehydrogenase: gabD (K8B83_18525).
Succinate semialdehyde => Succinate. Succinate semialdehyde + NADP+ + H2O <=> Succinate + NADPH + H+ (R00714, EC 1.2.1.16, 1.2.1.79). Catalysed by succinate-semialdehyde dehydrogenase / glutarate-semialdehyde dehydrogenase: gabD.
3,4-Dihydroxyphenylethyleneglycol <=> 3,4-Dihydroxymandelaldehyde. 3,4-Dihydroxyphenylethyleneglycol + NAD+ <=> 3,4-Dihydroxymandelaldehyde + NADH + H+ (R04880, EC 1.1.1.1). Catalysed by S-(hydroxymethyl)glutathione dehydrogenase / alcohol dehydrogenase: K8B83_02145; acetaldehyde dehydrogenase / alcohol dehydrogenase: adhE (K8B83_11960); alcohol dehydrogenase: yiaY (K8B83_17245).

Modules complete in this genome:
Tyrosine degradation, tyrosine => homogentisate (M00044)
